Organism: Olea europaea
Source: MapMan bin assignment (PLAZA 5.0)

Family (9):
Oeu011012.1, Oeu021620.1, Oeu025986.1, Oeu026203.1, Oeu031375.1, Oeu034543.3, Oeu044797.1, Oeu048490.1, Oeu062880.2

Family (23):
Oeu027585.1, Oeu049220.1, Oeu063049.1, Oeu030165.3, Oeu036345.1, Oeu017011.1, Oeu028605.1, Oeu025232.1, Oeu032482.1, Oeu060045.1, Oeu020645.1, Oeu018428.1, Oeu050014.1, Oeu014675.3, Oeu030910.1, Oeu014210.1, Oeu023582.1, Oeu036340.1, Oeu043150.2, Oeu008836.1, Oeu063048.1, Oeu008081.1, Oeu004525.1

MapMan bin: Solute transport > carrier-mediated transport > CPA superfamily
Identifier: 24.2.8
Parent bin: Solute transport > carrier-mediated transport
Child terms with annotated genes: Solute transport > carrier-mediated transport > CPA superfamily > CPA-1 family (9); Solute transport > carrier-mediated transport > CPA superfamily > CPA-2 family (23)
